Bacterial chemotaxis - Sulfuritalea hydrogenivorans
KEGG pathway shd02030
Organism: Sulfuritalea hydrogenivorans (Prokaryotes > Bacteria > Betaproteobacteria > Sulfuritalea)
The steps and any description are KEGG's general ones. This genome's genes are matched to them by orthology.
Class: Cellular Processes > Cell motility

## Interactions and regulation (reference wiring, genes placed by orthology)
cheA3/SUTH_00894 [cheA] activates SUTH_00893 [cheY]/SUTH_00904 [cheY]/SUTH_00283 [cheY], SUTH_00899 [cheB]/SUTH_02502 [cheBR]/SUTH_02094 [cheBR] and cheV1/cheV2 by phosphorylation.
SUTH_00899 [cheB]/SUTH_02502 [cheBR]/SUTH_02094 [cheBR] activates and inhibits SUTH_00323 [mcp] group (SUTH_00323 [mcp], SUTH_02968 [mcp], SUTH_01489 [mcp], SUTH_00892 [mcp], SUTH_00896 [mcp], SUTH_00901 [mcp], SUTH_00112 [mcp], SUTH_00173 [mcp], SUTH_01123 [mcp]) by demethylation.
SUTH_00323 [mcp] group activates the complex of SUTH_00895 [cheW]/SUTH_00324 [cheW] + cheA3/SUTH_00894 [cheA].
SUTH_00893 [cheY]/SUTH_00904 [cheY]/SUTH_00283 [cheY] acts indirectly on the complex of SUTH_00934 [fliN] + SUTH_00935 [fliM] + fliG.
The complex of SUTH_00934 [fliN] + SUTH_00935 [fliM] + fliG acts indirectly on the complex of motC/SUTH_00890 [motA] + SUTH_00891 [motB]/SUTH_00913 [motB].
SUTH_00898 [cheD] activates SUTH_00323 [mcp] group.
cheR2/SUTH_02502 [cheBR]/SUTH_02094 [cheBR] activates and inhibits SUTH_00323 [mcp] group by methylation.
SUTH_00905 [cheZ] inhibits SUTH_00893 [cheY]/SUTH_00904 [cheY]/SUTH_00283 [cheY] by dephosphorylation.
SUTH_00934 [fliN] inhibits SUTH_00893 [cheY]/SUTH_00904 [cheY]/SUTH_00283 [cheY] by dephosphorylation.

## Genes
SUTH_00323: methyl-accepting chemotaxis sensory transducer [K03406]
SUTH_02968: putative methyl-accepting chemotaxis protein [K03406]
SUTH_01489: methyl-accepting chemotaxis protein [K03406]
SUTH_00892: chemotaxis sensory transducer [K03406]
SUTH_00896: PAS domain S-box [K03406]
SUTH_00901: methyl-accepting chemotaxis protein [K03406]
SUTH_00112: hypothetical protein [K03406]
SUTH_00173: hypothetical protein [K03406]
SUTH_01123: methyl-accepting chemotaxis protein [K03406]
SUTH_00894: chemotaxis protein CheW [K03407; EC 2.7.13.3]
cheA3 (SUTH_00906): chemotaxis protein cheA [K03407; EC 2.7.13.3]
SUTH_00895: chemotaxis protein CheW [K03408]
SUTH_00324: chemotaxis protein CheW [K03408]
SUTH_00893: putative chemotaxis protein CheY [K03413]
SUTH_00904: response regulator receiver [K03413]
SUTH_00283: response regulator receiver protein [K03413]
SUTH_00905: chemotaxis protein CheZ [K03414]
SUTH_00899: chemotaxis response regulator containing a CheY-like receiver domain and a methylesterase domain [K03412; EC 3.1.1.61, 3.5.1.44]
SUTH_02502: MCP methyltransferase/methylesterase, CheR/CheB [K13924; EC 2.1.1.80, 3.1.1.61]
SUTH_02094: methylase of chemotaxis methyl-accepting protein [K13924; EC 2.1.1.80, 3.1.1.61]
cheV1 (SUTH_00902): chemotaxis protein CheV-like [K03415]
cheV2 (SUTH_00903): chemotaxis protein CheV-like [K03415]
SUTH_00898: chemoreceptor glutamine deamidase CheD [K03411; EC 3.5.1.44]
cheR2 (SUTH_00897): chemotaxis protein methyltransferase [K00575; EC 2.1.1.80]
fliG (SUTH_00941): flagellar motor switch protein FliG [K02410]
SUTH_00935: flagellar motor switch protein FliM [K02416]
SUTH_00934: flagellar motor switch protein FliN [K02417]
SUTH_00890: flagellar motor protein MotA [K02556]
motC (SUTH_00912): flagellar motor protein [K02556]
SUTH_00891: flagellar motor protein MotB [K02557]
SUTH_00913: flagellar motor protein MotD [K02557]
